A KEGG organism pathway
Organism: Arachis ipaensis (Eukaryotes > Plants > Eudicots > Pea family)
Projected from a reference pathway through KEGG orthologs, so not all of it need apply to this organism.

Reactions:
  (Glc)3 (GlcNAc)2 (Man)9 (PP-Dol)1 + Protein asparagine => Dolichyl diphosphate + (Glc)3 (GlcNAc)2 (Man)9 (Asn)1. Protein asparagine + G00008 <=> Dolichyl diphosphate + G00009 (R05976, EC 2.4.99.18). Catalysed by dolichyl-diphosphooligosaccharide---protein glycosyltransferase: STT3A (107638282), STT3B (107644598); dolichyl-diphosphooligosaccharide---protein glycosyltransferase subunit 1 (ribophorin I): 107618463, 107609598; dolichyl-diphosphooligosaccharide---protein glycosyltransferase subunit 2 (ribophorin II): 107646194, 107646195, 107625028; dolichyl-diphosphooligosaccharide---protein glycosyltransferase subunit DAD1/OST2: 107609347; dolichyl-diphosphooligosaccharide---protein glycosyltransferase subunit DDOST/WBP1: DGL1 (107628917); dolichyl-diphosphooligosaccharide---protein glycosyltransferase subunit MAGT1/TUSC3: 107618052; oligosaccharyltransferase complex subunit OSTC: 107630356; transmembrane protein 258: 107643078.
  (GlcNAc)2 (Man)9 (Asn)1 => (GlcNAc)2 (Man)8 (Asn)1. H2O + G00011 <=> D-Mannose + G10694 (R06722, EC 3.2.1.209). Catalysed by endoplasmic reticulum Man9GlcNAc2 1,2-alpha-mannosidase: MNS3 (107622562).
  (GlcNAc)2 (Man)8 (Asn)1 => (GlcNAc)2 (Man)5 (Asn)1. G10694 + 3 H2O <=> G00012 + 3 D-Mannose (R12479, EC 3.2.1.113). Catalysed by mannosyl-oligosaccharide alpha-1,2-mannosidase: MNS1 (107618164), 107620509.
  (GlcNAc)2 (Man)5 (Asn)1 => (GlcNAc)3 (Man)5 (Asn)1. UDP-N-acetyl-D-glucosamine + G00012 <=> UDP + G00013 (R05983, EC 2.4.1.101). Catalysed by alpha-1,3-mannosyl-glycoprotein beta-1,2-N-acetylglucosaminyltransferase: CGL1 (107624822).
  (GlcNAc)3 (Man)5 (Asn)1 => (GlcNAc)3 (Man)3 (Asn)1. G00013 + 2 H2O <=> G00014 + 2 alpha-D-Mannose (R05984, EC 3.2.1.114). Catalysed by alpha-mannosidase II: GMII (107622688).
  (GlcNAc)3 (Man)3 (Asn)1 => (GlcNAc)4 (Man)3 (Asn)1. UDP-N-acetyl-D-glucosamine + G00014 <=> UDP + G00015 (R05985, EC 2.4.1.143). Catalysed by alpha-1,6-mannosyl-glycoprotein beta-1,2-N-acetylglucosaminyltransferase: 107629873.
  (GlcNAc)4 (Man)3 (Asn)1 => (GlcNAc)4 (Man)3 (Xyl)1 (Asn)1. UDP-D-xylose + G00015 <=> UDP + G00179 (R06016, EC 2.4.2.38). Catalysed by glycoprotein 2-beta-D-xylosyltransferase: XYLT (107624152).
  (GlcNAc)4 (Man)3 (Xyl)1 (Asn)1 => (GlcNAc)4 (LFuc)1 (Man)3 (Xyl)1 (Asn)1. GDP-L-fucose + G00179 <=> GDP + G13056 (R09318, EC 2.4.1.214). Catalysed by glycoprotein 3-alpha-L-fucosyltransferase: 107623116.
  (GlcNAc)3 (LFuc)1 (Man)3 (Asn)1 => (GlcNAc)3 (LFuc)2 (Man)3. GDP-L-fucose + G10770 <=> GDP + G05477 (R11318, EC 2.4.1.214). Catalysed by glycoprotein 3-alpha-L-fucosyltransferase: 107623116.
  UDP-N-acetyl-D-glucosamine + N-Acetyl-D-glucosaminyldiphosphodolichol <=> UDP + N,N'-Chitobiosyldiphosphodolichol (R05970, EC 2.4.1.141). Catalysed by beta-1,4-N-acetylglucosaminyltransferase: 107638853; beta-1,4-N-acetylglucosaminyltransferase: 107623971.
  GDP-D-mannose + N,N'-Chitobiosyldiphosphodolichol <=> GDP + G00003 (R05972, EC 2.4.1.142). Catalysed by beta-1,4-mannosyltransferase: 107629906.
  GDP-D-mannose + G00003 <=> GDP + G00004 (R05973, EC 2.4.1.132). Catalysed by alpha-1,3/alpha-1,6-mannosyltransferase: 107613290, 107609313.
  G00005 + GDP-D-mannose <=> G10526 + GDP (R06127, EC 2.4.1.131). Catalysed by alpha-1,2-mannosyltransferase: LEW3 (107617989).
  G10526 + GDP-D-mannose <=> G00006 + GDP (R06128, EC 2.4.1.131). Catalysed by alpha-1,2-mannosyltransferase: LEW3.
  GDP-D-mannose + G00004 <=> GDP + G00005 (R06238, EC 2.4.1.257). Catalysed by alpha-1,3/alpha-1,6-mannosyltransferase: 107613290, 107609313.
  Dolichyl phosphate D-mannose + G00006 <=> Dolichyl phosphate + G10595 (R06258, EC 2.4.1.258). Catalysed by alpha-1,3-mannosyltransferase: ALG3 (107645621).
  Dolichyl phosphate D-mannose + G10596 <=> Dolichyl phosphate + G10597 (R06260, EC 2.4.1.260). Catalysed by alpha-1,6-mannosyltransferase: ALG12 (107618752).
  Dolichyl phosphate D-mannose + G10597 <=> Dolichyl phosphate + G00007 (R06261, EC 2.4.1.261). Catalysed by alpha-1,2-mannosyltransferase: EBS3 (107630061).

Interactions and regulation (reference wiring, genes placed by orthology):
  Key: -> activation, -| inhibition, => induced expression, =| repressed expression, --- binding, -+- dissociation, ..> indirect effect, -/- lost interaction, ... state change.
  MNS3 is linked to MNS1/107620509 [MAN1A_C] (relation type not given)
  MNS1/107620509 [MAN1A_C] is linked to CGL1 (relation type not given)
  CGL1 is linked to GMII (relation type not given)
  GMII is linked to 107629873 [MGAT2] (relation type not given)
  107629873 [MGAT2] is linked to XYLT (relation type not given)
  XYLT is linked to 107623116 [glycoprotein 3-alpha-L-fucosyltransferase] (relation type not given)
  107623116 [glycoprotein 3-alpha-L-fucosyltransferase] is linked to 107631868 [GALT1]/107643658 [GALT1] and HEXO2/107635636 [HEXA_B]/107618525 [HEXA_B] (relation type not given)
  107631868 [GALT1]/107643658 [GALT1] is linked to FUT13 (relation type not given)
  FUT13 is linked to HEXO2/107635636 [HEXA_B]/107618525 [HEXA_B] (relation type not given)

Other genes on the map:
  107631868: beta-1,3-galactosyltransferase GALT1 [K14413; EC 2.4.1.-]
  107643658: beta-1,3-galactosyltransferase GALT1 isoform X2 [K14413; EC 2.4.1.-]
  FUT13 (107619064): LOW QUALITY PROTEIN: alpha-(1,4)-fucosyltransferase [K14412; EC 2.4.1.65]
  HEXO2 (107613989): beta-hexosaminidase 2 [K12373; EC 3.2.1.52]
  107635636: beta-hexosaminidase 1 [K12373; EC 3.2.1.52]
  107618525: beta-hexosaminidase 1 [K12373; EC 3.2.1.52]

Name of this pathway: Various types of N-glycan biosynthesis - Arachis ipaensis
KEGG pathway aip00513
Class: Metabolism > Glycan biosynthesis and metabolism

Modules complete in this genome:
  N-glycosylation by oligosaccharyltransferase (M00072)
